Rat-GEM: Serotonin and melatonin biosynthesis
Organism: Rattus norvegicus
20 reactions and 39 genes.

1. L-tryptophan,tetrahydrobiopterin:oxygen oxidoreductase(5-hydroxylating), EC 1.14.16.4
   O2 + tetrahydrobiopterin + tryptophan → 4alpha-hydroxytetrahydrobiopterin + 5-hydroxy-L-tryptophan  (cytosol)
   Genes: Tph1 or Tph2

2. 5-Hydroxy-L-tryptophan decarboxy-lyase, EC 4.1.1.28
   5-hydroxy-L-tryptophan + H+ → CO2 + serotonin  (cytosol)
   Genes: Ddc
   Evidence: PMID 11513473

3. acetyl-CoA:aralkylamine N-acetyltransferase, EC 2.3.1.87
   acetyl-CoA + serotonin → CoA + H+ + N-acetyl-serotonin  (cytosol)
   Genes: Aanat

4. S-adenosyl-L-homocysteine:N-acetylserotonin O-methyltransferase, EC 2.1.1.4
   N-acetyl-serotonin + SAM → H+ + melatonin + SAH  (cytosol)
   Genes: Asmt

5. melatonin,NADPH-hemoprotein reductase:oxygen oxidoreductase, EC 1.14.14.1
   6-hydroxymelatonin + H+ ⇌ hydroxide + melatonin  (cytosol)
   Genes: Cyp1b1 or Cyp1a1 or Cyp1a2
   Evidence: PMID 12044950

6. hydroxide to melatonin radical conversion
   hydroxide + melatonin ⇌ melatonin radical  (cytosol)
   Evidence: PMID 12044950

7. cyclic-3-hydroxymelatonin hydrolysis
   cyclic-3-hydroxymelatonin + H2O ⇌ hydroxide + melatonin radical  (cytosol)
   Evidence: PMID 12044950

8. melatonin:oxygen 2,3-dioxygenase (indole-decyclizing), EC 1.13.11.52
   melatonin + O2 → formyl-N-acetyl-5-methoxykynurenamine  (cytosol)
   Genes: Ido1 or Ido2
   Evidence: PMID 12044950

9. formyl-N-acetyl-5-methoxykynurenamine decarboxylation
   2 formyl-N-acetyl-5-methoxykynurenamine + H2O2 → CO2 + formate + H+ + 2 N-acetyl-5-methoxykynuramine  (cytosol)
   Evidence: PMID 12044950

10. Pictet-Spengler condensation of serotonin with formaldehyde
   formaldehyde + serotonin → 6-hydroxy-1,2,3,4-tetrahydro-beta-carboline + H2O  (cytosol)
   Evidence: PMID 8891913

11. S-Adenosyl-L-methionine:amine N-methyltransferase, EC 2.1.1.49
   SAM + serotonin → H+ + N-methylserotonin + SAH  (cytosol)
   Genes: Inmt

12. S-Adenosyl-L-methionine:amine N-methyltransferase, EC 2.1.1.49
   N-methylserotonin + SAM ⇌ bufotenine + 2 H+ + SAH  (cytosol)
   Genes: Inmt

13. 5-hydroxytryptamine:oxygen 2,3-dioxygenase (indole-decyclizing), EC 1.13.11.52
   O2 + serotonin → formyl-5-hydroxykynurenamine  (cytosol)
   Genes: Ido1 or Ido2

14. 5-Hydroxytryptamine:oxygen oxidoreductase(deaminating)(flavin-containing), EC 1.4.3.4
   H2O + O2 + serotonin → 5-hydroxyindoleacetaldehyde + H+ + H2O2 + NH3  (cytosol)
   Genes: Maob or Maoa

15. 5-Hydroxyindoleacetaldehyde:NAD+ oxidoreductase, EC 1.2.1.3
   5-hydroxyindoleacetaldehyde + H2O + NAD+ → 5-hydroxyindoleacetate + 2 H+ + NADH  (cytosol)
   Genes: Aldh3a2 or Aldh2 or Aldh1b1 or Aldh9a1 or Aldh7a1
   Evidence: PMID 8155713, 8605195

16. S-Adenosyl-L-methionine:N-acetylserotonin O-methyltransferase, EC 2.1.1.4
   5-hydroxyindoleacetate + SAM → 5-methoxyindoleacetate + H+ + SAH  (cytosol)
   Genes: Asmt

17. 5-hydroxyindoleacetaldehyde:oxygen oxidoreductase, EC 1.2.3.1
   5-hydroxyindoleacetaldehyde + H2O + O2 → 5-hydroxyindoleacetate + H+ + H2O2  (cytosol)
   Genes: Aox1
   Evidence: PMID 11569919, 16143537

18. alcohol dehydrogenase (5-hydroxyindoleacetaldehyde), EC 1.1.1.1
   5-hydroxyindoleacetaldehyde + H+ + NADPH ⇌ 5-hydroxytryptophol + NADP+  (cytosol)
   Genes: Adhfe1 or Adh6 or Adh1c or Adh7 or Adh5 or Adh4
   Evidence: PMID 10336614

19. catechol O-methyltransferase (5-hydroxytryptophol), EC 2.1.1.6
   5-hydroxytryptophol + SAM → 5-methoxytryptophol + H+ + SAH  (cytosol)
   Genes: Comt or Tomt [Lrtomt]
   Evidence: PMID 7743212, 11821057

20. 6-hydroxymelatonin-sulfate to 6-hydroxymelatonin conversion, EC 2.8.2.-
   6-hydroxymelatonin-sulfate + H+ ⇌ 6-hydroxymelatonin + sulfite  (cytosol)
   Genes: Ndst1 or Chst10 or Sult4a1 or Chst6 [Chst5] or Ndst4 or Chst7 or Hs2st1 or Chst9 or Sult1b1 or Gal3st4 or Sult1c2a or Sult1a1